L-arabinan degradation in Streptomyces nitrosporeus

Class: Glycan metabolism. Proteins placed by automatic annotation (unreviewed entries).

Other members. Genes: CP967_13395 (A0A5J6FCZ3)
